# Cellular respiration > oxidative phosphorylation > NADH dehydrogenase complex > non-core modules > component P1

Organism: Malus domestica
Source: MapMan bin assignment (PLAZA 5.0)

Genes assigned to this bin (2):
- MD13G1118900
- MD16G1119100

Identifier: 2.4.1.4.8
Parent bin: Cellular respiration > oxidative phosphorylation > NADH dehydrogenase complex > non-core modules
